Organism: Zea mays

Receptors in cell-cell communication lists:
A0A3L6FDC4: listed by PlantPhoneDB; from orthologs
LOC103650987: listed by PlantPhoneDB; from orthologs

Ligand: B6UB57